Path2Models BMID000000142276: genome-scale metabolic model of Dictyostelium purpureum
Generated automatically from KEGG and MetaCyc with the SuBliMinaL Toolbox for the Path2Models project (PMID 24180668). The file also holds 964 placeholder transport steps without genes, one for each metabolite, which are not listed.

The model has 925 reactions, 1870 metabolites and 574 genes. Metabolites by compartment: intracellular 919, extracellular 918, biomass 33.
The model assigns no subsystems; reactions are grouped by the KEGG pathway of their KEGG reaction, so a group may be only a fragment of its pathway. Arrows are two-way because the pipeline did not curate directions.

Subsystems (reactions, genes):
- Purine metabolism: 73, 76
- Pyrimidine metabolism: 62, 61
- Glycolysis / Gluconeogenesis: 38, 33
- Valine, leucine and isoleucine degradation: 36, 31
- Arginine and proline metabolism: 34, 21
- Pyruvate metabolism: 28, 31
- Alanine, aspartate and glutamate metabolism: 27, 19
- N-Glycan biosynthesis: 27, 27
- Glycerophospholipid metabolism: 27, 22
- Folate biosynthesis: 27, 11
- Fatty acid degradation: 26, 18
- Cysteine and methionine metabolism: 26, 16
- Aminoacyl-tRNA biosynthesis: 26, 40
- Citrate cycle (TCA cycle): 25, 32
- Amino sugar and nucleotide sugar metabolism: 25, 26
- Carbon fixation pathways in prokaryotes: 25, 46
- One carbon pool by folate: 25, 14
- Fatty acid elongation: 23, 20
- Tryptophan metabolism: 23, 17
- Pentose phosphate pathway: 21, 20
- Glycine, serine and threonine metabolism: 21, 16
- Starch and sucrose metabolism: 21, 20
- Galactose metabolism: 21, 11
- Glyoxylate and dicarboxylate metabolism: 21, 27
- Inositol phosphate metabolism: 20, 22
- Propanoate metabolism: 20, 19
- Carbon fixation in photosynthetic organisms: 18, 18
- Glutathione metabolism: 18, 26
- Lysine degradation: 18, 19
- Methane metabolism: 17, 25
- Butanoate metabolism: 17, 23
- Reactions with no subsystem: 17, 25
- Sphingolipid metabolism: 17, 13
- Tyrosine metabolism: 16, 9
- Pantothenate and CoA biosynthesis: 16, 11
- Fructose and mannose metabolism: 15, 15
- Biosynthesis of unsaturated fatty acids: 15, 16
- Terpenoid backbone biosynthesis: 15, 19
- Porphyrin and chlorophyll metabolism: 15, 13
- Various types of N-glycan biosynthesis: 14, 15
- Steroid biosynthesis: 13, 10
- Ubiquinone and other terpenoid-quinone biosynthesis: 13, 7
- beta-Alanine metabolism: 13, 10
- Vitamin B6 metabolism: 13, 4
- Arachidonic acid metabolism: 11, 4
- Sulfur metabolism: 10, 6
- Selenocompound metabolism: 10, 11
- Glycerolipid metabolism: 10, 9
- Nicotinate and nicotinamide metabolism: 10, 8
- Phenylalanine metabolism: 9, 7
- Fatty acid biosynthesis: 8, 13
- Phenylalanine, tyrosine and tryptophan biosynthesis: 8, 3
- Cyanoamino acid metabolism: 8, 7
- Valine, leucine and isoleucine biosynthesis: 8, 2
- Lysine biosynthesis: 8, 9
- Caffeine metabolism: 7, 3
- Nitrogen metabolism: 7, 5
- Histidine metabolism: 7, 6
- Glycosylphosphatidylinositol(GPI)-anchor biosynthesis: 7, 12
- Taurine and hypotaurine metabolism: 6, 7
- alpha-Linolenic acid metabolism: 6, 5
- Synthesis and degradation of ketone bodies: 5, 6
- Ether lipid metabolism: 5, 8
- Glycosaminoglycan degradation: 4, 4
- Thiamine metabolism: 4, 2
- Riboflavin metabolism: 4, 3
- Lipoic acid metabolism: 4, 2
- Primary bile acid biosynthesis: 4, 1
- Steroid hormone biosynthesis: 4, 1
- Benzoate degradation: 3, 3
- Isoquinoline alkaloid biosynthesis: 3, 3
- D-Glutamine and D-glutamate metabolism: 3, 3
- Glucosinolate biosynthesis: 3, 1
- Styrene degradation: 3, 3
- Streptomycin biosynthesis: 3, 3
- Glycosphingolipid biosynthesis - globo series: 3, 4
- Sesquiterpenoid and triterpenoid biosynthesis: 3, 2
- Pentose and glucuronate interconversions: 2, 2
- Ascorbate and aldarate metabolism: 2, 2
- Tropane, piperidine and pyridine alkaloid biosynthesis: 2, 2
- Caprolactam degradation: 2, 2
- Linoleic acid metabolism: 2, 1
- Biotin metabolism: 2, 1
- Phosphonate and phosphinate metabolism: 2, 2
- Glycosphingolipid biosynthesis - ganglio series: 2, 2
- Chloroalkane and chloroalkene degradation: 2, 1
- Retinol metabolism: 2, 1
- Aminobenzoate degradation: 1, 1
- Novobiocin biosynthesis: 1, 2
- Tetracycline biosynthesis: 1, 1
- Aflatoxin biosynthesis: 1, 1
- Zeatin biosynthesis: 1, 2
- Carotenoid biosynthesis: 1, 1
- Phenylpropanoid biosynthesis: 1, 1
- Butirosin and neomycin biosynthesis: 1, 1
- Biosynthesis of ansamycins: 1, 1
- Geraniol degradation: 1, 1

Biomass reaction BIOMASS_REACTION: glycine + L-tyrosine zwitterion + L-aspartate(1-) + L-lysinium(1+) + L-threonine zwitterion + L-isoleucine zwitterion + L-leucine zwitterion + L-valine zwitterion + L-argininium(1+) + L-asparagine zwitterion + glutamate(1-) + L-glutamine zwitterion + L-proline + L-histidine zwitterion + L-alanine zwitterion + L-serine + L-cysteine zwitterion + L-methionine zwitterion + L-phenylalanine + L-tryptophan zwitterion + AMP + GMP(3-) + CMP + UMP(2-) + dAMP + dGMP(2-) + dCMP(2-) + dTMP + glycogen + ATP => ADP + phosphate + biomass